Organism: Mus musculus
Source: Rat Genome Database disease ontology annotations
Evidence codes: ISO sequence orthology

Genes annotated directly (1):
- Tdrd7 (tudor domain containing 7): ISO from OMIM; ISO from ClinVar PMID:21436445

Disease: cataract 36
A cataract that has material basis in homozygous mutation in the TDRD7 gene on chromosome 9q22.33.
Identifier: DOID:0110247
Synonyms: autosomal recessive congenital cataract 4; CATC4; CTRCT36; TDRD7-RELATED DISORDER
Parent terms: is a autosomal recessive disease; is a cataract
